Organism: Anoxybacillus kestanbolensis. Proteins placed by automatic annotation (unreviewed entries).

Sub-pathway: UDP from UMP (UMPK route)
Step 1 of 1: UMP kinase (EC 2.7.4.22). Genes: pyrH (BO219_11675, A0A1V3FHT3)
  UMP + ATP = UDP + ADP [RHEA:24400]

Sub-pathway: CTP from UDP
Step 2 of 2: CTP synthase (glutamine hydrolyzing) (EC 6.3.4.2). Genes: pyrG (BO219_08085, A0A1V3FNR6)
  UTP + L-glutamine + ATP + H2O = CTP + L-glutamate + ADP + phosphate + 2 H(+) [RHEA:26426]
  L-glutamine + H2O = L-glutamate + NH4(+) [RHEA:15889]
  UTP + NH4(+) + ATP = CTP + ADP + phosphate + 2 H(+) [RHEA:16597]

Pathway: CTP biosynthesis via de novo pathway (pyrimidine metabolism) in Anoxybacillus kestanbolensis.
